Pathway: Flagellar assembly - Sphingobacterium sp. DR205
KEGG pathway spdr02040
Organism: Sphingobacterium sp. DR205 (Prokaryotes > Bacteria > Bacteroidota > Sphingobacterium)
Genes are placed on KEGG's reference pathway by orthology. The organism may not use every step.
Class: Cellular Processes > Cell motility

Genes
* G6053_19895: RNA polymerase sigma factor RpoD/SigA [K03086]
* rpoN (G6053_09525): RNA polymerase factor sigma-54 [K03092]
